Catsperz
Organism: Mus musculus (translated from human by orthology)
Evidence: text mining, prediction, high-throughput screens or automatic expansion of pathway diagrams; not curated as such by hand
Identifier: Q9CQP8
Protein name: Cation channel sperm-associated auxiliary subunit zeta

Text-mined or predicted regulation:
Transcription factors without a cited paper, each regulates transcription of Catsperz: Cebpa [HOCOMOCO, PAZAR, DoRothEA confidence C]; Ctcf, Ets1 [PAZAR, DoRothEA confidence D]; Suz12 [ENCODE-proximal]